(R)-pantothenate biosynthesis in Sulfurirhabdus autotrophica

Class: Cofactor biosynthesis. Proteins placed by automatic annotation (unreviewed entries).

Sub-pathway: (R)-pantoate from 3-methyl-2-oxobutanoate
Step 1 of 2: 3-methyl-2-oxobutanoate hydroxymethyltransferase (EC 2.1.2.11). Genes: panB (EDC63_10885, A0A4R3Y2S1)
  (6R)-5,10-methylene-5,6,7,8-tetrahydrofolate + 3-methyl-2-oxobutanoate + H2O = 2-dehydropantoate + (6S)-5,6,7,8-tetrahydrofolate [RHEA:11824]

Sub-pathway: beta-alanine from L-aspartate
Step 1 of 1: aspartate 1-decarboxylase (EC 4.1.1.11). Genes: panD (EDC63_10882, A0A4R3Y5Y6)
  L-aspartate + H(+) = beta-alanine + CO2 [RHEA:19497]

Sub-pathway: (R)-pantothenate from (R)-pantoate and beta-alanine
Step 1 of 1: pantoate--beta-alanine ligase (AMP-forming) (EC 6.3.2.1). Genes: panC (EDC63_10884, A0A4R3Y2F0)
  (R)-pantoate + beta-alanine + ATP = (R)-pantothenate + AMP + diphosphate + H(+) [RHEA:10912]
